Organism: Aspergillus pseudotamarii. Proteins placed by automatic annotation (unreviewed entries).

Sub-pathway: glycerone phosphate from glycerol (oxidative route)
Step 2 of 2: glycerone kinase (EC 2.7.1.29); triokinase (EC 2.7.1.28). Genes: BDV38DRAFT_286808 (A0A5N6SFN3)
  dihydroxyacetone + ATP = dihydroxyacetone phosphate + ADP + H(+) [RHEA:15773]
  D-glyceraldehyde + ATP = D-glyceraldehyde 3-phosphate + ADP + H(+) [RHEA:13941]

Pathway: glycerol fermentation (polyol metabolism) in Aspergillus pseudotamarii.
